Pathway: Carbon fixation pathways in prokaryotes - Methylomonas montana
KEGG pathway mmot00720
Organism: Methylomonas montana (Prokaryotes > Bacteria > other Gammaproteobacteria > Methylomonas)
The steps and any description are KEGG's general ones. This genome's genes are matched to them by orthology.
Class: Metabolism > Energy metabolism

Carbon fixation is an important pathway for autotrophs living in various environments. Plants and cyanobacteria fix CO2 as organic compounds using solar energy mainly by the reductive pentose phosphate cycle (also called Calvin cycle, Calvin-Benson cycle, or Calvin-Benson-Bassham cycle). There are, at least, five additional carbon fixation pathways known to exist in autotrophic bacteria and archaea, which differ in reducing compounds, energy source, and oxygen sensitivity of enzymes. (i) The reductive citric acid cycle (Arnon-Buchanan cycle) is found in microaerophiles and anaerobes, such as green sulfur bacteria. In one complete turn of this cycle, four molecules of CO2 are fixed by the enzymes that are sensitive to oxygen, resulting in the production of one molecule of oxaloacetate, which is itself an intermediate of the cycle. (ii) The reductive acetyl-CoA pathway (Wood-Ljungdahl pathway) is found in strictly anaerobic bacteria and archaea (Proteobacteria, Planctomycetes, Spirochaetes, and Euryarchaeota), some of which are methane-forming. A bifunctional enzyme, carbon monoxide dehydrogenase/acetyl-CoA synthase, catalyzes the reactions from CO2 to CO and from CO2 to a methyl group, and then to generate acetyl-CoA. (iii) The 3-hydroxypropionate bicycle is found in some green non-sulphur bacteria of the family Chloroflexaceae. In one complete turn of this bicycle, three molecules of bicarbonate are converted into one molecule of pyruvate. In addition, this bicycle provides the secondary benefit of useful intermediates for biosynthesis: acetyl-CoA, glyoxylate, and succinyl-CoA. (iv) The hydroxypropionate-hydroxybutyrate cycle is found in aerobic Crenarchaeota, Acidianus, Metallosphaera, and Sulfolobales. Some of the intermediates and the carboxylation reactions are the same as in the 3-hydroxypropionate bicycle. One complete turn of this cycle generates two molecules of acetyl-CoA, one of which is reutilized in the the cycle and the other is removed for cell material biosynthesis. (v) The dicarboxylate-hydroxybutyrate cycle was named after its intermediates: succinate (a kind of dicarboxylate) and hydroxybutyrate. This cycle has been found only in Ignicoccus hospitals, a strictly anaerobic hyperthermophilic archaea. Recent genome study suggests that this cycle may exist in Desulfurococcales (to which Ignicoccus belongs) and Thermoproteales (a taxon close to the origin of archaea). The first half of the cycle, from acetyl-CoA to succinate-CoA, corresponds to the reductive citric acid cycle and the latter half of the cycle, from succinate-CoA to two molecules of acetyl-CoA, corresponds to the hydroxypropionate-hydroxybutyrate cycle.

Phosphate acetyltransferase-acetate kinase pathway, acetyl-CoA => acetate (module M00579, complete in this genome)
1. Acetyl-CoA <=> Acetyl phosphate. Acetyl-CoA + Orthophosphate <=> CoA + Acetyl phosphate (R00230, EC 2.3.1.8). Catalysed by phosphate acetyltransferase: pta (QZJ86_05335).
2. Acetyl phosphate <=> Acetate. ATP + Acetate <=> ADP + Acetyl phosphate (R00315, EC 2.7.2.1). Catalysed by acetate kinase: QZJ86_05325.

Reductive citrate cycle (Arnon-Buchanan cycle) (module M00173, partly present)
1. Acetyl-CoA => Pyruvate. 2 Reduced ferredoxin + Acetyl-CoA + CO2 + 2 H+ <=> 2 Oxidized ferredoxin + Pyruvate + CoA (R01196, EC 1.2.7.1). Catalysed by pyruvate-ferredoxin/flavodoxin oxidoreductase: nifJ (QZJ86_14405). Alternatively: Pyruvate + CoA + Oxidized flavodoxin <=> Acetyl-CoA + CO2 + Reduced flavodoxin (R10866, EC 1.2.8.1). Catalysed by pyruvate-ferredoxin/flavodoxin oxidoreductase: nifJ.
2. Pyruvate => Phosphoenolpyruvate. ATP + Pyruvate + H2O <=> AMP + Phosphoenolpyruvate + Orthophosphate (R00199, EC 2.7.9.2). Catalysed by pyruvate, water dikinase: ppsA (QZJ86_06815). Alternatively: ATP + Pyruvate + Orthophosphate <=> AMP + Phosphoenolpyruvate + Diphosphate (R00206, EC 2.7.9.1). Catalysed by pyruvate, orthophosphate dikinase: ppdK (QZJ86_13090).
3. Phosphoenolpyruvate => Oxaloacetate. Reaction R00345. No gene is listed for this step.
Alternative to steps 2-3: Pyruvate => Oxaloacetate. ATP + Pyruvate + HCO3- <=> ADP + Orthophosphate + Oxaloacetate (R00344, EC 6.4.1.1). Catalysed by pyruvate carboxylase subunit A: QZJ86_19025; pyruvate carboxylase subunit B: oadA (QZJ86_19020).
4. Oxaloacetate => (S)-Malate. (S)-Malate + NAD+ <=> Oxaloacetate + NADH + H+ (R00342, EC 1.1.1.37). Catalysed by malate dehydrogenase: QZJ86_11925.
5. (S)-Malate <=> Fumarate. (S)-Malate <=> Fumarate + H2O (R01082, EC 4.2.1.2). Catalysed by fumarate hydratase, class I: QZJ86_20905.
6. Fumarate <=> Succinate. Quinone + Succinate <=> Hydroquinone + Fumarate (R02164, EC 1.3.5.1). Catalysed by succinate dehydrogenase flavoprotein subunit: sdhA (QZJ86_09920); succinate dehydrogenase iron-sulfur subunit: QZJ86_09925; succinate dehydrogenase cytochrome b subunit: sdhC (QZJ86_09910); succinate dehydrogenase membrane anchor subunit: sdhD (QZJ86_09915).
7. Succinate => Succinyl-CoA. ATP + Succinate + CoA <=> ADP + Orthophosphate + Succinyl-CoA (R00405, EC 6.2.1.5). Catalysed by succinyl-CoA synthetase alpha subunit: sucD (QZJ86_17280); succinyl-CoA synthetase beta subunit: sucC (QZJ86_17275).
8. Succinyl-CoA => 2-Oxoglutarate. Reaction R01197. No gene is listed for this step.
9. 2-Oxoglutarate => Isocitrate. Isocitrate + NADP+ <=> 2-Oxoglutarate + CO2 + NADPH + H+ (R00267, EC 1.1.1.42). Catalysed by isocitrate dehydrogenase: QZJ86_20530.
10. Isocitrate => cis-Aconitate. Isocitrate <=> cis-Aconitate + H2O (R01900, EC 4.2.1.3). Catalysed by aconitate hydratase 2 / 2-methylisocitrate dehydratase: acnB (QZJ86_13015).
11. cis-Aconitate => Citrate. Citrate <=> cis-Aconitate + H2O (R01325, EC 4.2.1.3). Catalysed by aconitate hydratase 2 / 2-methylisocitrate dehydratase: acnB.
12. Citrate => (3S)-Citryl-CoA. Reaction R01322. No gene is listed for this step.
13. (3S)-Citryl-CoA => Oxaloacetate + Acetyl-CoA. Reaction R00354. No gene is listed for this step.

Further reactions
Acetyl-CoA => Malonyl-CoA. ATP + Acetyl-CoA + HCO3- <=> ADP + Orthophosphate + Malonyl-CoA (R00742, EC 6.4.1.2). Catalysed by acetyl-CoA carboxylase, biotin carboxylase subunit: accC (QZJ86_15090); acetyl-CoA carboxylase carboxyl transferase subunit alpha: accA (QZJ86_16105); acetyl-CoA carboxylase carboxyl transferase subunit beta: accD (QZJ86_09710); acetyl-CoA carboxylase biotin carboxyl carrier protein: accB (QZJ86_15095).
L-Malyl-CoA <=> Acetyl-CoA + Glyoxylate (R00473, EC 4.1.3.24). Catalysed by malyl-CoA/(S)-citramalyl-CoA lyase: QZJ86_13270.
Propanoyl-CoA => L-erythro-3-Methylmalyl-CoA. Propanoyl-CoA + Glyoxylate <=> L-erythro-3-Methylmalyl-CoA (R00934, EC 4.1.3.24). Catalysed by malyl-CoA/(S)-citramalyl-CoA lyase: QZJ86_13270.
(3S)-Citramalyl-CoA <=> Acetyl-CoA + Pyruvate (R00237, EC 4.1.3.25). Catalysed by malyl-CoA/(S)-citramalyl-CoA lyase: QZJ86_13270.
Formate + Tetrahydrofolate => 10-Formyltetrahydrofolate. Tetrahydrofolate + Formate + ATP <=> ADP + Orthophosphate + 10-Formyltetrahydrofolate (R00943, EC 6.3.4.3). Catalysed by formate--tetrahydrofolate ligase: QZJ86_10200.
10-Formyltetrahydrofolate => 5,10-Methenyltetrahydrofolate. 5,10-Methenyltetrahydrofolate + H2O <=> 10-Formyltetrahydrofolate + H+ (R01655, EC 3.5.4.9). Catalysed by methenyltetrahydrofolate cyclohydrolase: QZJ86_16255.
Acetate => Acetyl-CoA. ATP + Acetate + CoA <=> AMP + Diphosphate + Acetyl-CoA (R00235, EC 6.2.1.1). Catalysed by acetyl-CoA synthetase: acs (QZJ86_13810).

Modules complete in this genome
Phosphate acetyltransferase-acetate kinase pathway, acetyl-CoA => acetate (M00579)
